O-Antigen nucleotide sugar biosynthesis - Conger conger (European conger)
KEGG pathway ccog00541
Organism: Conger conger (European conger) (Eukaryotes > Animals > Fishes > other Teleostei)
Projected from a reference pathway through KEGG orthologs, so not all of it need apply to this organism.
Class: Metabolism > Glycan biosynthesis and metabolism

[CMP-Neu5Ac/Neu5Gc biosynthesis, animals, UDP-GlcNAc => CMP-Neu5Ac => CMP-Neu5Gc (module M00955, complete in this genome)]
1. UDP-N-acetyl-alpha-D-glucosamine => N-Acetyl-D-mannosamine. UDP-N-acetyl-alpha-D-glucosamine + H2O <=> N-Acetyl-D-mannosamine + UDP (R00414, EC 3.2.1.183). Catalysed by bifunctional UDP-N-acetylglucosamine 2-epimerase / N-acetylmannosamine kinase: 133135629.
2. N-Acetyl-D-mannosamine => N-Acetyl-D-mannosamine 6-phosphate. ATP + N-Acetyl-D-mannosamine <=> ADP + N-Acetyl-D-mannosamine 6-phosphate (R02705, EC 2.7.1.60). Catalysed by bifunctional UDP-N-acetylglucosamine 2-epimerase / N-acetylmannosamine kinase: 133135629.
3. N-Acetyl-D-mannosamine 6-phosphate <=> N-Acetylneuraminate 9-phosphate. N-Acetylneuraminate 9-phosphate + Orthophosphate <=> N-Acetyl-D-mannosamine 6-phosphate + Phosphoenolpyruvate + H2O (R04435, EC 2.5.1.56, 2.5.1.57). Catalysed by sialic acid synthase: nansa (133131112).
4. N-Acetylneuraminate 9-phosphate => N-Acetylneuraminate. N-Acetylneuraminate 9-phosphate + H2O <=> N-Acetylneuraminate + Orthophosphate (R01805, EC 3.1.3.29). Catalysed by N-acylneuraminate-9-phosphatase: nanp (133118579).
5. N-Acetylneuraminate <=> CMP-N-acetylneuraminate. CTP + N-Acetylneuraminate <=> Diphosphate + CMP-N-acetylneuraminate (R01117, EC 2.7.7.43). Catalysed by N-acylneuraminate/3-deoxy-D-glycero-D-galacto-nononate cytidylyltransferase: cmasa (133118998).
6. CMP-N-acetylneuraminate => CMP-N-glycoloylneuraminate. CMP-N-acetylneuraminate + 2 Ferrocytochrome b5 + Oxygen + 2 H+ <=> CMP-N-glycoloylneuraminate + 2 Ferricytochrome b5 + H2O (R01115, EC 1.14.18.2). Catalysed by CMP-N-acetylneuraminate monooxygenase: cmah (133111804).

[GDP-L-Fuc biosynthesis, GDP-Man => GDP-L-Fuc (module M01016, complete in this genome)]
1. GDP-mannose => GDP-4-dehydro-6-deoxy-D-mannose. GDP-mannose <=> GDP-4-dehydro-6-deoxy-D-mannose + H2O (R00888, EC 4.2.1.47). Catalysed by GDPmannose 4,6-dehydratase: gmds (133127019).
2. GDP-4-dehydro-6-deoxy-D-mannose => GDP-L-fucose. GDP-L-fucose + NADP+ <=> GDP-4-dehydro-6-deoxy-D-mannose + NADPH + H+ (R05692, EC 1.1.1.271). Catalysed by GDP-L-fucose synthase: 133126359.

[Further reactions]
  UDP-glucose => UDP-glucuronate. UDP-glucose + H2O + 2 NAD+ <=> UDP-glucuronate + 2 NADH + 2 H+ (R00286, EC 1.1.1.22). Catalysed by UDPglucose 6-dehydrogenase: 133124065, ugdh (133130727), 133133115.
  dTDP-glucose => dTDP-4-oxo-6-deoxy-D-glucose. dTDP-glucose <=> dTDP-4-oxo-6-deoxy-D-glucose + H2O (R06513, EC 4.2.1.46). Catalysed by dTDP-glucose 4,6-dehydratase: 133116480.
  D-Mannose 6-phosphate => 3-Deoxy-D-glycero-D-galacto-non-2-ulopyranosonate 9-phosphate. Phosphoenolpyruvate + D-Mannose 6-phosphate + H2O <=> 3-Deoxy-D-glycero-D-galacto-non-2-ulopyranosonate 9-phosphate + Orthophosphate (R11439, EC 2.5.1.132). Catalysed by sialic acid synthase: nansa.
  3-Deoxy-D-glycero-D-galacto-non-2-ulopyranosonate => CMP-3-deoxy-D-glycero-D-galacto-non-2-ulopyranosonate. CTP + 3-Deoxy-D-glycero-D-galacto-non-2-ulopyranosonate <=> Diphosphate + CMP-3-deoxy-D-glycero-D-galacto-non-2-ulopyranosonate (R11441, EC 2.7.7.92). Catalysed by N-acylneuraminate/3-deoxy-D-glycero-D-galacto-nononate cytidylyltransferase: cmasa.
  D-Mannose 1-phosphate <=> GDP-mannose. GTP + D-Mannose 1-phosphate <=> Diphosphate + GDP-mannose (R00885, EC 2.7.7.13). Catalysed by mannose-1-phosphate guanylyltransferase: gmppb (133109958), gmppaa (133125003).
  Ferrocytochrome b5 + N-Acetylneuraminate => Ferricytochrome b5 + N-Glycoloyl-neuraminate. N-Acetylneuraminate + 2 Ferrocytochrome b5 + Oxygen + 2 H+ <=> N-Glycoloyl-neuraminate + 2 Ferricytochrome b5 + H2O (R01803, EC 1.14.18.2). Catalysed by CMP-N-acetylneuraminate monooxygenase: cmah.
  N-Glycoloyl-neuraminate <=> CMP-N-glycoloylneuraminate. CTP + N-Glycoloyl-neuraminate <=> Diphosphate + CMP-N-glycoloylneuraminate (R04215, EC 2.7.7.43). Catalysed by N-acylneuraminate/3-deoxy-D-glycero-D-galacto-nononate cytidylyltransferase: cmasa.
  N-Acetylneuraminate => N-Acetyl-D-mannosamine. N-Acetylneuraminate <=> N-Acetyl-D-mannosamine + Pyruvate (R01811, EC 4.1.3.3). Catalysed by N-acetylneuraminate lyase: npl (133126124).
  D-Glucose 1-phosphate <=> UDP-glucose. UTP + D-Glucose 1-phosphate <=> Diphosphate + UDP-glucose (R00289, EC 2.7.7.9). Catalysed by UTP--glucose-1-phosphate uridylyltransferase: ugp2b (133118488), 133121592.
  N-Acetyl-alpha-D-glucosamine 1-phosphate => UDP-N-acetyl-alpha-D-glucosamine. UTP + N-Acetyl-alpha-D-glucosamine 1-phosphate <=> Diphosphate + UDP-N-acetyl-alpha-D-glucosamine (R00416, EC 2.7.7.23). Catalysed by UDP-N-acetylglucosamine/UDP-N-acetylgalactosamine diphosphorylase: uap1 (133127459), 133129064, uap1l1 (133142009).

[Modules complete in this genome]
  CMP-Neu5Ac/Neu5Gc biosynthesis, animals, UDP-GlcNAc => CMP-Neu5Ac => CMP-Neu5Gc (M00955)
  GDP-L-Fuc biosynthesis, GDP-Man => GDP-L-Fuc (M01016)
